NAD(+) biosynthesis in Candidatus Desulforudis audaxviator MP104C

Class: Cofactor biosynthesis. Proteins placed by automatic annotation (unreviewed entries).

Sub-pathway: iminoaspartate from L-aspartate (oxidase route)
Step 1 of 1: L-aspartate oxidase (EC 1.4.3.16). Genes: Daud_0122 (B1I1G5)
  L-aspartate + O2 = iminosuccinate + H2O2 [RHEA:25876]

Sub-pathway: nicotinate D-ribonucleotide from quinolinate
Step 1 of 1: nicotinate-nucleotide diphosphorylase (carboxylating) (EC 2.4.2.19). Genes: Daud_0123 (B1I1G6)
  nicotinate beta-D-ribonucleotide + CO2 + diphosphate = quinolinate + 5-phospho-alpha-D-ribose 1-diphosphate + 2 H(+) [RHEA:12733]

Sub-pathway: deamido-NAD(+) from nicotinate D-ribonucleotide
Step 1 of 1: nicotinate-nucleotide adenylyltransferase (EC 2.7.7.18). Genes: nadD (Daud_1868, B1I5S0)
  nicotinate beta-D-ribonucleotide + ATP + H(+) = deamido-NAD(+) + diphosphate [RHEA:22860]

Sub-pathway: NAD(+) from deamido-NAD(+) (L-Gln route)
Step 1 of 1: NAD(+) synthase (glutamine-hydrolyzing) (EC 6.3.5.1). Genes: nadE (Daud_0150, B1I0Z5)
  deamido-NAD(+) + L-glutamine + ATP + H2O = L-glutamate + AMP + diphosphate + NAD(+) + H(+) [RHEA:24384]

Sub-pathway: NAD(+) from deamido-NAD(+) (ammonia route)
Step 1 of 1: NAD(+) synthase (EC 6.3.1.5). Genes: nadE (Daud_1366, B1I480)
  deamido-NAD(+) + NH4(+) + ATP = AMP + diphosphate + NAD(+) + H(+) [RHEA:21188]
